MapMan bin: Solute transport > primary active transport > V-type ATPase complex > peripheral V1 subcomplex > subunit H
Species: Vaccinium macrocarpon
Database: MapMan bin assignment (PLAZA 5.0)
Identifier: 24.1.1.2.8
Parent bin: Solute transport > primary active transport > V-type ATPase complex > peripheral V1 subcomplex

Genes assigned to this bin (2):
- vmacro00759
- vmacro12087
